E_coli_KTE31_388739.3_draft (MGXlab/DNNGIOR): Synthesis and degradation of ketone bodies
Organism: Roseobacter sp. SK209-2-6
3 reactions and 5 genes.
The model file names no subsystems; reactions are grouped by the subsystem or pathway that their identifiers have in BiGG, VMH, KEGG or MetaCyc, so a group may be only a fragment of its pathway.

1. (R)-3-Hydroxybutanoate:NAD+ oxidoreductase (rxn00992_c0), EC 1.1.1.30
   (R)-3-Hydroxybutanoate + NAD ⇌ NADH + H+ + Acetoacetate  (cytosol)
   Genes: fig|388739.3.peg.3437 or fig|388739.3.peg.881

2. succinyl-CoA:acetoacetate CoA-transferase (rxn00290_c0), EC 2.8.3.5
   Succinyl-CoA + Acetoacetate ⇌ Succinate + Acetoacetyl-CoA  (cytosol)
   Genes: fig|388739.3.peg.437 or fig|388739.3.peg.436

3. (S)-3-hydroxy-3-methylglutaryl-CoA acetoacetate-lyase (acetyl-CoA-forming) (rxn00991_c0), EC 4.1.3.4
   HMG-CoA ⇌ Acetyl-CoA + Acetoacetate  (cytosol)
   Genes: fig|388739.3.peg.3468

Genes: fig|388739.3.peg.437, fig|388739.3.peg.436, fig|388739.3.peg.3437, fig|388739.3.peg.881, fig|388739.3.peg.3468